Organism: Chenopodium quinoa
Source: MapMan bin assignment (MapMan store resource 546)

Genes assigned to this bin (2):
- aur62011962-ra
- aur62032275-ra

MapMan bin: Redox homeostasis > tocopherol biosynthesis > MPBQ-methyltransferase (VTE3)
Identifier: 10.6.4
Parent bin: Redox homeostasis > tocopherol biosynthesis
